L-threonine biosynthesis in Roseospirillum parvum

Class: Amino-acid biosynthesis. Proteins placed by automatic annotation (unreviewed entries).

Sub-pathway: L-threonine from L-aspartate
Step 1 of 5: aspartate kinase (EC 2.7.2.4). Genes: SAMN05421742_101445 (A0A1G7UXK9)
  L-aspartate + ATP = 4-phospho-L-aspartate + ADP [RHEA:23776]
Step 2 of 5: aspartate-semialdehyde dehydrogenase (EC 1.2.1.11). Genes: asd (SAMN05421742_101233, A0A1G7U6Y7)
  L-aspartate 4-semialdehyde + phosphate + NADP(+) = 4-phospho-L-aspartate + NADPH + H(+) [RHEA:24284]
Step 4 of 5: homoserine kinase (EC 2.7.1.39). Genes: thrB (SAMN05421742_11435, A0A1G8FJE9)
  L-homoserine + ATP = O-phospho-L-homoserine + ADP + H(+) [RHEA:13985]

Not placed at a step:
Other members. Genes: SAMN05421742_10598 (A0A1G8ASW3)
